MapMan bin: Protein homeostasis > protein quality control > Hsp90 chaperone system > Hsp90-co-chaperone (SGT1)
Species: Olea europaea
Database: MapMan bin assignment (PLAZA 5.0)
Identifier: 19.1.6.3
Parent bin: Protein homeostasis > protein quality control > Hsp90 chaperone system

Genes assigned to this bin (1):
- Oeu036893.1
